Sec24a
Organism: Mus musculus (translated from human by orthology)
Evidence: text mining, prediction, high-throughput screens or automatic expansion of pathway diagrams; not curated as such by hand
Identifier: Q3U2P1
Protein name: Protein transport protein Sec24A

Text-mined or predicted regulation:
- Transcription factors without a cited paper, each regulates transcription of Sec24a: Cebpa, E2f1, E2f4, Esr1, Hnf4a [PAZAR, DoRothEA confidence D]; Ebf1 [ENCODE-proximal]; Epas1, Snapc4 [ReMap, DoRothEA confidence D]; Stat1 [ARACNe-GTEx, PAZAR, DoRothEA confidence D]